Isopentenyl diphosphate biosynthesis via DXP pathway in Streptomyces marianii

Class: Isoprenoid biosynthesis. Proteins placed by automatic annotation (unreviewed entries).

Sub-pathway: isopentenyl diphosphate from 1-deoxy-D-xylulose 5-phosphate
Step 1 of 6: 1-deoxy-D-xylulose-5-phosphate reductoisomerase (EC 1.1.1.267). Genes: dxr (FEF34_09755, A0A5R9E115)
  2-C-methyl-D-erythritol 4-phosphate + NADP(+) = 1-deoxy-D-xylulose 5-phosphate + NADPH + H(+) [RHEA:13717]
Step 2 of 6: 2-C-methyl-D-erythritol 4-phosphate cytidylyltransferase (EC 2.7.7.60). Genes: ispD (FEF34_25765, A0A5R9E7E9), ispD (FEF34_20865, A0A5R9E8G6)
  2-C-methyl-D-erythritol 4-phosphate + CTP + H(+) = 4-CDP-2-C-methyl-D-erythritol + diphosphate [RHEA:13429]
Step 3 of 6: 4-(cytidine 5'-diphospho)-2-C-methyl-D-erythritol kinase (EC 2.7.1.148). Genes: ispE (FEF34_22600, A0A5R9E9H5)
  4-CDP-2-C-methyl-D-erythritol + ATP = 4-CDP-2-C-methyl-D-erythritol 2-phosphate + ADP + H(+) [RHEA:18437]
Step 4 of 6: 2-C-methyl-D-erythritol 2,4-cyclodiphosphate synthase (EC 4.6.1.12). Genes: ispF (FEF34_20870, A0A5R9E594)
  4-CDP-2-C-methyl-D-erythritol 2-phosphate = 2-C-methyl-D-erythritol 2,4-cyclic diphosphate + CMP [RHEA:23864]
Step 5 of 6: (E)-4-hydroxy-3-methylbut-2-enyl-diphosphate synthase (flavodoxin) (EC 1.17.7.3). Genes: ispG (FEF34_09745, A0A5R9E539)
  (2E)-4-hydroxy-3-methylbut-2-enyl diphosphate + oxidized [flavodoxin] + H2O + 2 H(+) = 2-C-methyl-D-erythritol 2,4-cyclic diphosphate + reduced [flavodoxin] [RHEA:43604]
Step 6 of 6: 4-hydroxy-3-methylbut-2-enyl diphosphate reductase (EC 1.17.7.4). Genes: ispH (FEF34_13420, A0A5R9E2L7)
  isopentenyl diphosphate + 2 oxidized [2Fe-2S]-[ferredoxin] + H2O = (2E)-4-hydroxy-3-methylbut-2-enyl diphosphate + 2 reduced [2Fe-2S]-[ferredoxin] + 2 H(+) [RHEA:24488]
  dimethylallyl diphosphate + 2 oxidized [2Fe-2S]-[ferredoxin] + H2O = (2E)-4-hydroxy-3-methylbut-2-enyl diphosphate + 2 reduced [2Fe-2S]-[ferredoxin] + 2 H(+) [RHEA:24825]
